Organism: Oleomonas cavernae. Proteins placed by automatic annotation (unreviewed entries).

Sub-pathway: FAD from FMN
Step 1 of 1: FAD synthase (EC 2.7.7.2); riboflavin kinase (EC 2.7.1.26). Genes: D3874_14660 (A0A418WDK0)
  FMN + ATP + H(+) = FAD + diphosphate [RHEA:17237]
  riboflavin + ATP = FMN + ADP + H(+) [RHEA:14357]

Pathway: FAD biosynthesis (cofactor biosynthesis) in Oleomonas cavernae.
